Metabolic network seed_Seed100226_1 of Streptomyces coelicolor (strain ATCC BAA-471 / A3(2) / M145): one group of reactions.

- L-Glutamate:ammonia ligase (ADP-forming) (rxn00187): ATP + NH4(+) + L-glutamate => ADP + H(+) + L-glutamine + phosphate [cytoplasm]. Genes: peg.2206 or peg.2175 or peg.2163
- Undecaprenyl-diphospho-N-acetylmuramoyl-(N-acetylglucosamine)- (rxn03406): ATP + NH4(+) + undecaprenyldiphospho-N-acetyl-(N-acetylglucosaminyl)muramoyl-L-alanyl-D-glutamyl-L-lysyl-D-alanyl-D-alanine => ADP + undecaprenyldiphospho-N-acetyl-(N-acetylglucosaminyl)muramoyl-L-alanyl-D-glutaminyl-L-lysyl-D-alanyl-D-alanine + phosphate [cytoplasm]. Genes: peg.2206 or peg.2163
- (R)-Pantoate:beta-alanine ligase (AMP-forming) (rxn01791): ATP + beta-alanine + (R)-pantoate => diphosphate + AMP + H(+) + (R)-pantothenate [cytoplasm]. Genes: peg.3343
- (R)-4'-Phosphopantothenate:L-cysteine ligase (rxn12512): ATP + (R)-4'-phosphopantothenate + L-cysteine => diphosphate + AMP + H(+) + N-[(R)-4-phosphopantothenoyl]-L-cysteine [cytoplasm]. Genes: peg.1444
- 2-(Formamido)-N1-(5-phosphoribosyl)acetamidine cyclo-ligase (ADP-forming) (rxn02937): 5-amino-1-(5-phospho-beta-D-ribosyl)imidazole + ADP + H(+) + phosphate <=> 2-formamido-N(1)-(5-O-phospho-beta-D-ribosyl)acetamidine + ATP [cytoplasm]. Genes: peg.4043
- 10-Formyltetrahydrofolate:L-glutamate ligase (ADP-forming) (rxn01210): (6R)-10-formyltetrahydrofolate + ATP + 2 H(+) + L-glutamate => ADP + (6R)-10-Formyltetrahydropteroyldiglutamate + phosphate [cytoplasm]. Genes: peg.2579
- 7,8-dihydropteroate:L-glutamate ligase (ADP-forming) (rxn01603): ATP + 7,8-dihydropteroate + L-glutamate => ADP + H(+) + 7,8-dihydrofolate + phosphate [cytoplasm]. Genes: peg.2579
- Tetrahydrofolate:L-glutamate gamma-ligase (ADP-forming) (rxn00689): (6S)-5,6,7,8-tetrahydrofolate + ATP + 2 H(+) + L-glutamate => tetrahydrofolyl-poly(glutamic acid) macromolecule + ADP + phosphate [cytoplasm]. Genes: peg.2579
- ATP:lipoate adenylyltransferase (rxn07584): diphosphate + (R)-lipoyl-5'-AMP <=> ATP + (R)-lipoate + H(+) [cytoplasm]. Genes: peg.6361
- UDP-N-acetylmuramoyl-L-alanyl-D-glutamyl-meso-2,6-diaminoheptanedioate:D-alanyl-D-alanine ligase(ADP-forming) (rxn03164): D-alanyl-D-alanine + ATP + UDP-N-acetyl-alpha-D-muramoyl-L-alanyl-gamma-D-glutamyl-meso-2,6-diaminopimelate => ADP + UDP-N-acetylmuramoyl-L-alanyl-D-glutamyl-6-carboxy-L-lysyl-D-alanyl- D-alanine + phosphate [cytoplasm]. Genes: peg.2054
- UDP-N-acetylmuramate:L-alanine ligase (ADP-forming) (rxn02286): L-alanine + UDP-N-acetyl-alpha-D-muramate + ATP => ADP + H(+) + UDP-N-acetyl-alpha-D-muramoyl-L-alanine + phosphate [cytoplasm]. Genes: peg.6005
- Undecaprenyl-diphospho-N-acetylmuramoyl-(N-acetylglucosamine)- (rxn03409): ATP + di-trans,octa-cis-undecaprenyl diphospho-[N-acetyl-alpha-D-glucosaminyl-(1->4)]-N-acetyl-alpha-D-muramoyl-L-alanyl-D-glutamyl-meso-2,6-diaminopimeloyl-D-alanyl-D-alanine + NH4(+) => ADP + undecaprenyldiphospho-N-acetyl-(N-acetyl-D-glucosaminyl)muramoyl-L-alanyl-D-glutaminyl-meso-2,6-diaminopimeloyl-D-alanyl-D-alanine + phosphate [cytoplasm]. Genes: peg.2206 or peg.2163
- biotin-carboxyl-carrier-protein:carbon-dioxide ligase (ADP-forming) (rxn06672): hydrogencarbonate + ATP + Holo-[carboxylase] <=> ADP + Carboxybiotin-carboxyl-carrier protein + phosphate [cytoplasm]. Genes: (peg.4876 and peg.4882) or (peg.4882 and peg.6216)
- 5-Formyltetrahydrofolate cyclo-ligase (ADP-forming) (rxn01653): (6S)-5-formyl-5,6,7,8-tetrahydrofolate + ATP => ADP + (6R)-5,10-methenyltetrahydrofolate + phosphate [cytoplasm]. Genes: peg.3143
- 5'-Phosphoribosylformylglycinamide:L-glutamine amido-ligase (ADP-forming) (rxn03084): N(2)-formyl-N(1)-(5-phospho-beta-D-ribosyl)glycinamide + ATP + L-glutamine + H2O => ADP + 2-formamido-N(1)-(5-O-phospho-beta-D-ribosyl)acetamidine + H(+) + L-glutamate + phosphate [cytoplasm]. Genes: peg.4033 and peg.4034 and peg.4035
- Xanthosine-5'-phosphate:L-glutamine amido-ligase (AMP-forming) (rxn00917): XMP + ATP + L-glutamine + H2O => GMP + diphosphate + AMP + 2 H(+) + L-glutamate [cytoplasm]. Genes: peg.4740
- deamido-NAD+:ammonia ligase (AMP-forming) (rxn00138): deamido-NAD(+) + ATP + NH4(+) => diphosphate + NAD(+) + AMP + H(+) [cytoplasm]. Genes: peg.479 or peg.2203
- (R)-4'-Phosphopantothenate:L-cysteine ligase (rxn09177): CTP + (R)-4'-phosphopantothenate + L-cysteine => CMP + diphosphate + H(+) + N-[(R)-4-phosphopantothenoyl]-L-cysteine [cytoplasm]. Genes: peg.1444
- 5-Phospho-D-ribosylamine:glycine ligase (ADP-forming) (rxn02895): 5-phospho-beta-D-ribosylamine + ATP + glycine => N(1)-(5-phospho-beta-D-ribosyl)glycinamide + ADP + H(+) + phosphate [cytoplasm]. Genes: peg.4024
- UTP:ammonia ligase (ADP-forming) (rxn00410): UTP + ATP + NH4(+) <=> CTP + ADP + 2 H(+) + phosphate [cytoplasm]. Genes: peg.1743
- D-alanine:D-alanine ligase (ADP-forming) (rxn00851): 2 D-alanine + ATP => ADP + D-alanyl-D-alanine + H(+) + phosphate [cytoplasm]. Genes: peg.3552 or peg.5513
- biotin:CoA ligase (AMP-forming) (rxn00792): biotinyl-5'-AMP + diphosphate => ATP + biotin + H(+) [cytoplasm]. Genes: peg.4882
- UTP:L-glutamine amido-ligase (ADP-forming) (rxn00412): UTP + ATP + L-glutamine + H2O => CTP + ADP + 2 H(+) + L-glutamate + phosphate [cytoplasm]. Genes: peg.1743
- Deamido-NAD+:L-glutamine amido-ligase (AMP-forming) (rxn00190): deamido-NAD(+) + ATP + L-glutamine + H2O => diphosphate + NAD(+) + AMP + H(+) + L-glutamate [cytoplasm]. Genes: peg.2203
- UDP-N-acetylmuramoyl-L-alanyl-D-glutamate:(L)-meso-2,6-diaminoheptanedioate gamma-ligase (ADP-forming) (rxn02011): ATP + UDP-N-acetyl-alpha-D-muramoyl-L-alanyl-D-glutamate + meso-2,6-diaminopimelate => ADP + UDP-N-acetyl-alpha-D-muramoyl-L-alanyl-gamma-D-glutamyl-meso-2,6-diaminopimelate + H(+) + phosphate [cytoplasm]. Genes: peg.2055
- cobyrinate:L-glutamine amido-ligase (ADP-forming) (rxn06979): 2 ADP + Cob(II)yrinate diamide + 3 H(+) + 2 L-glutamate + 2 phosphate <=> 2 ATP + cob(II)yrinate + 2 L-glutamine + 2 H2O [cytoplasm]. Genes: peg.1819
- L-Citrulline:L-aspartate ligase (AMP-forming) (rxn01434): diphosphate + AMP + Argininosuccinic acid <=> L-aspartate + ATP + L-citrulline [cytoplasm]. Genes: peg.6971
- Undecaprenyl-diphospho-N-acetylmuramoyl-(N-acetylglucosamine)-L-alanyl-gamma-D-glutamyl-L-lysyl-D-alanyl-D-alanine:ammonia ligase (ADP-forming) (rxn03407): beta-D-GlcNAc-(1->4)-Mur2Ac(oyl-L-Ala-gamma-D-Glu-L-Lys-D-Ala-D-Ala)-di-trans,octa-cis-undecaprenyl diphosphate + ATP + NH4(+) => ADP + beta-D-GlcNAc-(1->4)-Mur2Ac(oyl-L-Ala-D-isoglutaminyl-L-Lys-D-Ala-D-Ala)-di-trans,octa-cis-undecaprenyl diphosphate + H(+) + phosphate [cytoplasm]. Genes: peg.2206 or peg.2163
- UDP-N-acetylmuramoyl-L-alanine:D-glutamate ligase(ADP-forming) (rxn02008): ATP + D-glutamate + UDP-N-acetyl-alpha-D-muramoyl-L-alanine => ADP + UDP-N-acetyl-alpha-D-muramoyl-L-alanyl-D-glutamate + H(+) + phosphate [cytoplasm]. Genes: peg.2052
- R05225 (rxn03540): 4 ADP + adenosylcob(III)yrate + 4 H(+) + 4 L-glutamate + 4 phosphate <=> 4 ATP + adenosylcob(III)yrinate a,c-diamide + 4 L-glutamine + 4 H2O [cytoplasm]. Genes: peg.1815
- adenosylcobyric acid:(R)-1-aminopropan-2-ol ligase (ADP-forming) (rxn05054): (R)-1-aminopropan-2-ol + ATP + adenosylcob(III)yrate <=> ADP + adenosylcob(III)inamide + H(+) + phosphate [cytoplasm]. Genes: peg.1814
- adenosylcobyric acid:(R)-1-aminopropan-2-yl phosphate ligase (rxn04384): ADP + adenosylcob(III)inamide phosphate + H(+) + phosphate <=> (R)-1-aminopropan-2-yl phosphate + ATP + adenosylcob(III)yrate [cytoplasm]. Genes: peg.1814
- 1-(5-Phosphoribosyl)-5-amino-4-carboxyimidazole:L-aspartate ligase (ADP-forming) (rxn03147): L-aspartate + ATP + 5-amino-1-(5-phospho-D-ribosyl)imidazole-4-carboxylate => (2S)-2-[5-amino-1-(5-phospho-beta-D-ribosyl)imidazole-4-carboxamido]succinate + ADP + 2 H(+) + phosphate [cytoplasm]. Genes: peg.4027
- IMP:L-aspartate ligase (GDP-forming) (rxn00838): IMP + GTP + L-aspartate + 2 H(+) => GDP + N6-(1,2-Dicarboxyethyl)-AMP + phosphate [cytoplasm]. Genes: peg.3586
- L-aspartate:ammonia ligase (AMP-forming) (rxn00340): L-aspartate + ATP + NH4(+) => L-asparagine + diphosphate + AMP + H(+) [cytoplasm]
- hydrogen-carbonate:L-glutamine amido-ligase (ADP-forming, carbamate-phosphorylating) (rxn00414): hydrogencarbonate + 2 ATP + L-glutamine + H2O => 2 ADP + carbamoyl phosphate + 2 H(+) + L-glutamate + phosphate [cytoplasm]. Genes: peg.1450 and peg.1451
- 7,8-Diaminononanoate:carbon-dioxide cyclo-ligase (rxn02277): (7R,8S)-7,8-diammoniononanoate + ATP + CO2 => (4R,5S)-dethiobiotin + ADP + 3 H(+) + phosphate [cytoplasm]. Genes: peg.1213

Group: Ligases: forming carbon-nitrogen bonds (EC 6.3)
